Type IVB secretion/DNA transfer system in Alysiella filiformis DSM 16848

Genome GCF_020162295.1 (Betaproteobacteria); 1 of 7 orthologous groups present.

- DotG, Type IVB secretion/DNA transfer system protein DotG/IcmE, contains pentapeptide repeats (COG1357): JF568_RS08900 (WP_097114258.1, 473 aa)
Not found in this genome: DotC (COG6034), DotD (COG6035), DotE (COG6036), DotF (COG6037), DotH (COG6038), DotN (COG6039)
